Regulon: Phvul.004G143400 targets
Species: Phaseolus vulgaris
Database: PlantRegMap
Method: promoter motif matches that lie in conserved elements or pass the FunTFBS conservation filter

Targets with a functional binding site (FunTFBS) (23):
Phvul.008G048400, Phvul.006G114100, Phvul.006G034900, Phvul.002G105100, Phvul.003G004300, Phvul.009G258300, Phvul.010G097300, Phvul.008G065300, Phvul.008G175500, Phvul.009G258200, Phvul.008G194600, Phvul.001G226300, Phvul.002G013000, Phvul.001G094800, Phvul.008G043700, Phvul.002G218300, Phvul.008G155300, Phvul.011G060800, Phvul.004G171700, Phvul.001G094900, Phvul.001G215000, Phvul.006G055500, Phvul.002G199100

Targets with a motif in a conserved element (22):
Phvul.001G022200 Phvul.001G033800 Phvul.001G105700 Phvul.001G239100 Phvul.001G253500 Phvul.001G262600 Phvul.002G002500 Phvul.002G113800 Phvul.002G272300 Phvul.003G114400 Phvul.003G255800 Phvul.004G020500 Phvul.004G143400 Phvul.007G002400 Phvul.007G021100 Phvul.007G027500 Phvul.007G068000 Phvul.009G045000 Phvul.010G049000 Phvul.010G113000 Phvul.011G043100 Phvul.011G056900
